One subsystem of 61621 (GEMsforTrophicLevels), a genome-scale metabolic model of Rhinopithecus bieti: 67 reactions and 55 genes.

1. HMR_0457, EC 2.7.1.31
   ATP + glycerate => 3-phospho-D-glycerate + ADP + H+  (cytosol)
   Genes: GLYCTK
   Evidence: PMID 16753811, 216417, 2537226, 6252205

2. HMR_3839, EC 1.1.1.95
   3-phospho-D-glycerate + NAD+ <=> 3-phosphonooxypyruvate + H+ + NADH  (cytosol)
   Genes: PHGDH or UBAC2
   Evidence: PMID 14645240

3. HMR_3841, EC 2.6.1.52
   3-phosphonooxypyruvate + glutamate <=> 3-phosphoserine + AKG  (cytosol)
   Genes: ENSRBIG00000030356
   Evidence: PMID 12633500, 6089514

4. HMR_3843, EC 3.1.3.3
   3-phosphoserine + H2O => Pi + serine  (cytosol)
   Genes: VPS29 or PSPH
   Evidence: PMID 4307821

5. HMR_3845, EC 2.1.2.1
   serine + THF <=> 5,10-methylene-THF + glycine + H2O  (cytosol)
   Genes: SHMT1
   Evidence: PMID 10762066, 6821365, 8505317

6. HMR_3901, EC 2.1.1.20
   glycine + SAM => H+ + SAH + sarcosine  (cytosol)
   Genes: GNMT
   Evidence: PMID 9597750

7. N, N-Dimethylglycine:Electron-Transfer Flavoprotein Oxidoreductase (Demethylating), EC 1.5.8.4
   formaldehyde + H+ + NADPH + sarcosine <=> dimethylglycine + H2O + NADP+  (cytosol)
   Genes: DMGDH or PDPR

8. HMR_4582, EC 2.1.4.1
   arginine + glycine <=> guanidinoacetate + ornithine  (cytosol)
   Genes: GATM
   Evidence: PMID 15465786, 9148748

9. Formation of Hexanoyl-Glycine, EC 2.3.1.13
   glycine + hexanoyl-CoA => CoA + H+ + Hexanoyl-Glycine  (cytosol)
   Genes: GLYAT
   Evidence: PMID 500826, 8283379, 22133302, 8725270

10. Formation of Suberyl-Glycine, EC 2.3.1.13
   glycine + Suberyl Coenzyme A => CoA + H+ + Suberyl-Glycine  (cytosol)
   Genes: GLYAT
   Evidence: PMID 2775902, 947635

11. L-allo-threonine acetaldehyde-lyase (glycine-forming), EC 4.1.2.48, 4.1.2.49
   L-Allothreonine <=> acetaldehyde + glycine  (cytosol)

12. HMR_3883, EC 4.3.1.17, 4.3.1.19
   serine => H+ + NH3 + pyruvate  (cytosol)
   Genes: SRR or SDS or SDSL
   Evidence: PMID 4433562

13. HMR_4198, EC 2.6.1.51
   pyruvate + serine => alanine + hydroxypyruvate  (cytosol)
   Genes: AGXT
   Evidence: PMID 10347152, 6469715

14. HMR_4937, EC 2.3.2.2
   alanine + GSH <=> cys-gly + gamma-L-glutamyl-L-alanine  (cytosol)
   Genes: GGT5 or GGT7 or LOC108524999 or GGT6
   Evidence: PMID 7892271

15. HMR_4466, EC 5.3.1.22
   hydroxypyruvate => 2-hydroxy-3-oxopropanoate  (cytosol)
   Genes: HYI

16. HMR_4200, EC 4.3.1.17, 4.3.1.19
   serine => dehydroalanine + H2O  (cytosol)
   Genes: SRR or SDS or SDSL
   Evidence: PMID 4433562

17. HMR_3974, EC 4.3.1.17, 4.3.1.19
   dehydroalanine + H2O => H+ + NH3 + pyruvate  (cytosol)
   Genes: SRR or SDS or SDSL
   Evidence: PMID 15618015, 4156834

18. HMR_0460, EC 2.7.1.31
   ATP + glycerate => 3-phospho-D-glycerate + ADP + H+  (mitochondria)
   Genes: GLYCTK
   Evidence: PMID 16753811, 216417, 2537226, 6252205

19. HMR_3750, EC 2.3.1.13
   CoA + H+ + isobutyrylglycine <=> glycine + isobutyryl-CoA  (mitochondria)
   Genes: GLYAT or ENSRBIG00000037687
   Evidence: PMID 3707752

20. HMR_3771, EC 2.3.1.13
   CoA + H+ + isovalerylglycine <=> glycine + isovaleryl-CoA  (mitochondria)
   Genes: GLYAT or ENSRBIG00000037687
   Evidence: PMID 3707752

21. HMR_3772, EC 2.3.1.13
   3-methylcrotonoylglycine + CoA + H+ <=> 3-methylcrotonyl-CoA + glycine  (mitochondria)
   Genes: GLYAT or ENSRBIG00000037687
   Evidence: PMID 657530, 11406611

22. HMR_3770, EC 1.3.8.5
   3-methylcrotonyl-CoA + FADH2 <=> FAD + isovaleryl-CoA  (mitochondria)
   Genes: ACADSB

23. HMR_3782, EC 2.3.1.13
   2-methylbutyryl-CoA + glycine <=> 2-methylbutyrylglycine + CoA + H+  (mitochondria)
   Genes: GLYAT or ENSRBIG00000037687
   Evidence: PMID 3707752

24. HMR_3847, EC 2.3.1.29
   CoA + L-2-amino-3-oxobutanoic acid <=> acetyl-CoA + glycine  (mitochondria)
   Genes: GCAT

25. HMR_3794, EC 2.3.1.1
   CoA + H+ + N-acetyl-L-alanine <=> acetyl-CoA + alanine  (mitochondria)
   Genes: NAGS
   Evidence: PMID 12594532, 12459178

26. Acetylation of Glycine
   acetyl-CoA + glycine => CoA + H+ + Acetyl-Glycine  (mitochondria)
   Evidence: PMID 24816252

27. Acetylation of Threonine
   acetyl-CoA + threonine => CoA + H+ + Acetyl-Threonine  (mitochondria)
   Evidence: PMID 24816252

28. Acetylation of Homoserine
   acetyl-CoA + homoserine => CoA + H+ + Acetylhomoserine  (mitochondria)
   Evidence: PMID 24816252

29. HMR_4788, EC 2.6.1.44
   alanine + glyoxalate => glycine + pyruvate  (mitochondria)
   Genes: AGXT or AGXT2

30. HMR_3939, EC 2.3.1.37
   2-amino-3-oxoadipate + CoA <=> glycine + succinyl-CoA  (mitochondria)
   Genes: ALAS1 or CPNE7 or ALAS2
   Evidence: PMID 7592562

31. HMR_4742, EC 2.3.1.37
   glycine + H+ + succinyl-CoA => 5-aminolevulinate + CO2 + CoA  (mitochondria)
   Genes: ALAS1 or CPNE7 or ALAS2
   Evidence: PMID 7592562

32. HMR_4792, EC 2.1.2.1
   5,10-methylene-THF + glycine + H2O <=> serine + THF  (mitochondria)
   Genes: SHMT2
   Evidence: PMID 10762066, 6821365, 8505317

33. HMR_8434, EC 1.8.1.4, 2.1.2.10
   S-aminomethyldihydrolipoamide + THF => 5,10-methylene-THF + dihydrolipoamide + H+ + NH3  (mitochondria)
   Genes: (GCSH or ENSRBIG00000013923 or ENSRBIG00000034492) and DLD and LOC108527245 and AMT

34. HMR_6409, EC 1.8.1.4, 2.1.2.10
   H+ + lipoamide + NADH <=> dihydrolipoamide + NAD+  (mitochondria)
   Genes: (GCSH or ENSRBIG00000013923 or ENSRBIG00000034492) and DLD and LOC108527245 and AMT
   Evidence: PMID 2643922

35. HMR_8436, EC 1.8.1.4, 2.1.2.10
   S-aminomethyldihydrolipoylprotein + THF => 5,10-methylene-THF + dihydrolipoylprotein + H+ + NH3  (mitochondria)
   Genes: (GCSH or ENSRBIG00000013923 or ENSRBIG00000034492) and DLD and LOC108527245 and AMT

36. HMR_8437, EC 1.8.1.4, 2.1.2.10
   H+ + lipoylprotein + NADH <=> dihydrolipoylprotein + NAD+  (mitochondria)
   Genes: (GCSH or ENSRBIG00000013923 or ENSRBIG00000034492) and DLD and LOC108527245 and AMT

37. HMR_8433, EC 1.8.1.4, 2.1.2.10
   glycine + H+ + lipoamide => CO2 + S-aminomethyldihydrolipoamide  (mitochondria)
   Genes: (GCSH or ENSRBIG00000013923 or ENSRBIG00000034492) and DLD and LOC108527245 and AMT

38. HMR_8435, EC 1.4.4.2
   glycine + H+ + lipoylprotein => CO2 + S-aminomethyldihydrolipoylprotein  (mitochondria)
   Genes: (GCSH or ENSRBIG00000013923 or ENSRBIG00000034492) and DLD and LOC108527245 and AMT

39. Formation of Propionyl-Glycine, EC 2.3.1.13
   glycine + propanoyl-CoA <=> CoA + H+ + Propionyl-Glycine  (mitochondria)
   Genes: GLYAT

40. Formation of Tiglylglycine, EC 2.3.1.13
   glycine + tiglyl-CoA <=> CoA + H+ + Tiglyl Glycine  (mitochondria)
   Genes: GLYAT

41. HMR_3752, EC 1.3.8.5
   FADH2 + methacrylyl-CoA <=> FAD + isobutyryl-CoA  (mitochondria)
   Genes: ACADSB

42. HMR_3784, EC 1.3.8.5
   2-methylbutyryl-CoA + FAD <=> FADH2 + tiglyl-CoA  (mitochondria)
   Genes: ACADSB

43. HMR_3849, EC 1.5.3.1, 1.5.99.1
   H2O + O2 + sarcosine => formaldehyde + glycine + H2O2  (peroxisome)
   Genes: PIPOX or SARDH

44. HMR_4789, EC 1.4.3.3
   glycine + H2O + O2 => glyoxalate + H+ + H2O2 + NH3  (peroxisome)
   Genes: DAO

45. HMR_4791, EC 2.6.1.44
   alanine + glyoxalate => glycine + pyruvate  (peroxisome)
   Genes: AGXT

46. HMR_4467, EC 2.6.1.51
   pyruvate + serine => alanine + hydroxypyruvate  (peroxisome)
   Genes: AGXT

47. HMR_3852, EC 1.4.3.21
   aminoacetone + H2O + O2 => H+ + H2O2 + methylglyoxal + NH3  (cytosol)
   Genes: LOC108526777

48. HMR_3856, EC 1.1.1.79, 1.1.1.81
   H+ + methylglyoxal + NADH => D-lactaldehyde + NAD+  (cytosol)
   Genes: GRHPR

49. HMR_3860
   H+ + L-2-amino-3-oxobutanoic acid => aminoacetone + CO2  (mitochondria)

50. HMR_4584, EC 2.7.3.2
   ATP + creatine <=> ADP + creatine-phosphate + H+  (cytosol)
   Genes: LOC108522703 or CKM or CKMT2 or ENSRBIG00000044871

51. HMR_4696, EC 1.1.99.1
   choline + NAD+ => betaine_aldehyde + H+ + NADH  (cytosol)
   Genes: CHDH

52. HMR_4697, EC 1.2.1.8
   betaine_aldehyde + H2O + NAD+ => betaine + 2 H+ + NADH  (cytosol)
   Genes: ALDH7A1 or ENSRBIG00000039590
   Evidence: PMID 10505788, 7646513

53. HMR_4699, EC 2.1.1.5
   betaine + homocysteine => dimethylglycine + methionine  (cytosol)
   Genes: BHMT2 or BHMT

54. HMR_4698, EC 1.2.1.8
   betaine_aldehyde + H2O + NADP+ => betaine + 2 H+ + NADPH  (cytosol)
   Genes: ALDH7A1 or ENSRBIG00000039590
   Evidence: PMID 10505788, 7646513

55. HMR_8439, EC 1.5.8.4
   dimethylglycine + FAD + H2O => FADH2 + formaldehyde + sarcosine  (mitochondria)
   Genes: DMGDH

56. HMR_8441, EC 1.1.99.1
   choline + FAD => betaine_aldehyde + FADH2  (mitochondria)
   Genes: CHDH

57. HMR_8440, EC 1.2.1.8
   betaine_aldehyde + H2O + NAD+ => betaine + 2 H+ + NADH  (mitochondria)
   Genes: ALDH7A1 or ENSRBIG00000039590

58. HMR_9718, EC 2.7.1.39
   ATP + homoserine => ADP + H+ + O-phospho-L-homoserine  (cytosol)

59. HMR_9486, EC 4.2.3.1
   H2O + O-phospho-L-homoserine => Pi + threonine  (cytosol)
   Genes: THNSL1

60. HMR_4284
   threonine => acetaldehyde + glycine  (cytosol)

61. HMR_4348, EC 4.3.1.19
   threonine => 2-oxobutyrate + H+ + NH3  (cytosol)
   Genes: SDS or SDSL

62. HMR_8442, EC 1.2.7.2
   2-oxobutyrate + CoA + NAD+ => CO2 + NADH + propanoyl-CoA  (cytosol)

63. L-threonine:NAD+ oxidoreductase, EC 1.1.1.103
   NAD+ + threonine <=> H+ + NADH + L-2-amino-3-oxobutanoic acid  (cytosol)

64. HMR_5392, EC 6.3.2.17
   6 ATP + 6 glutamate + THF => 6 ADP + 6 H+ + 6 Pi + THF-hexaglutamate  (cytosol)
   Genes: FPGS
   Evidence: PMID 16859665, 2645826, 2695555, 7027025, 7142207

65. HMR_5393, EC 3.4.19.9
   6 H2O + THF-hexaglutamate => 6 glutamate + THF  (cytosol)
   Genes: GGH
   Evidence: PMID 12909365, 16859665

66. HMR_7702, EC 1.1.1.79, 1.1.1.81
   glyoxalate + H+ + NADPH <=> glycolate + NADP+  (cytosol)
   Genes: GRHPR

67. HMR_7703, EC 1.1.3.15
   glycolate + O2 => glyoxalate + H2O2  (cytosol)
   Genes: HAO1 or HAO2

Genes: GLYCTK, GLYAT, ENSRBIG00000037687, ACADSB, NAGS, PHGDH, UBAC2, ENSRBIG00000030356, VPS29, PSPH, SHMT1, GCAT, PIPOX, SARDH, LOC108526777, GRHPR, SRR, SDS, SDSL, GNMT, ALAS1, CPNE7, ALAS2, AGXT, HYI, GATM, LOC108522703, CKM, CKMT2, ENSRBIG00000044871, CHDH, ALDH7A1, ENSRBIG00000039590, BHMT2, BHMT, DMGDH, PDPR, AGXT2, DAO, SHMT2, GGT5, GGT7, LOC108524999, GGT6, FPGS, GGH, GCSH, ENSRBIG00000013923, ENSRBIG00000034492, DLD, LOC108527245, AMT, HAO1, HAO2, THNSL1

Subsystem: Glycine, serine and threonine metabolism